RNA processing > ribonuclease activities > endoribonuclease (RNase Z)
Acer truncatum, MapMan bin assignment (PLAZA 5.0)

Identifier: 16.6.1
Parent bin: RNA processing > ribonuclease activities

Genes assigned to this bin (7):
- Atru.chr1.3468
- Atru.chr11.1413
- Atru.chr5.2134
- Atru.chr6.3281
- Atru.chr6.3298
- Atru.chr7.1830
- Atru.chr7.801
